Herpes simplex virus 1 infection - Haliaeetus albicilla (white-tailed eagle)
KEGG pathway hald05168
Organism: Haliaeetus albicilla (white-tailed eagle) (Eukaryotes > Animals > Birds > Accipitriformes)
The steps and any description are KEGG's general ones. This genome's genes are matched to them by orthology.
Class: Human Diseases > Infectious disease: viral

Herpes simplex virus 1(HSV-1) is a common human pathogen, which initially infects orofacial mucosal surfaces. The virus replicates in epithelial cells at these sites, causing clinically overt disease characterized by vesicular lesions. HSV-1 then penetrates to the nervous system and establishes latency in sensory neurons. Throughout the lifetime of the host, HSV-1 may reactivate from its latent state and reinitiate a lytic infection cycle. HSV-1 has developed various mechanisms to escape its host innate immune responses and increased its capacity to replicate and to persist. ICP34.5, ICP0, ICP27, Us11 and Vhs (UL41) are the proteins involved in viral interference.

Interactions and regulation (reference wiring, genes placed by orthology)
* Key: -> activation, -| inhibition, => induced expression, =| repressed expression, --- binding, -+- dissociation, ..> indirect effect, -/- lost interaction, ... state change.
* TRAF2/TRAF5 ..> CHUK/IKBKB (phosphorylation)
* CHUK/IKBKB phosphorylates NFKBIA
* SYK -> CARD9
* NFKB1 => BIRC2; NFKB1
* C3 --- C5
* TLR3 -> TICAM1
* TICAM1 -> the complex of IRAK4 + TRAF6
* the complex of IRAK4 + TRAF6 -> CHUK; TAB1/TAB2
* TAB1/TAB2 -> CHUK/IKBKB
* MYD88 -> the complex of IRAK4 + TRAF6
* NFKB1 => 104319689 [IL1B]; 104314376 [CCL5]; IL6; IL12A/IL12B
* RIGI -> MAVS
* MAVS -> the complex of IRAK4 + TRAF6; TRAF3
* TRAF3 -> TBK1
* IFIH1 -> MAVS
* CGAS -> Cyclic GMP-AMP
* Cyclic GMP-AMP -> STING1
* STING1 --- TBK1
* EIF2AK1 group (EIF2AK1, EIF2AK2, EIF2AK3, 104310404 [EIF2AK4]) phosphorylates EIF2S1
* PPP1CB/PPP1CC -| EIF2S1 (dephosphorylation)
* 2-5A -> RNASEL
* 104324729 [IFNA]/104310525 [IFNA] -> IFNAR1/IFNAR2
* IFNAR1/IFNAR2 --- JAK1/TYK2
* JAK1/TYK2 -> STAT1 (phosphorylation)
* STAT1 => EIF2AK1 group
* IFNG -> IFNGR1/IFNGR2
* IFNGR1/IFNGR2 --- JAK1
* JAK1 -> STAT1 (phosphorylation)
* CD74 --- 104323948 [MHC2]
* SRPK1 -> SRSF3 group (SRSF3, SRSF5, SRSF4, SRSF6, SRSF7, 104311301 [SRSF4_5_6]) (phosphorylation)
* PIK3CA group (PIK3CA, PIK3CD, PIK3CB, PIK3R1, PIK3R3, PIK3R2) -> Phosphatidylinositol-3,4,5-trisphosphate
* Phosphatidylinositol-3,4,5-trisphosphate -> AKT1/AKT3/104323731 [AKT]
* AKT1/AKT3/104323731 [AKT] -| the complex of TSC1 + TSC2
* the complex of TSC1 + TSC2 -| RHEB
* RHEB -> MTOR
* MTOR -| EIF4EBP1
* FASLG -> FAS
* FAS -> FADD
* FADD -> CASP8/104322668 [CASP8]
* CASP8/104322668 [CASP8] -> CASP3; BID
* BID -> BAK1
* BAK1 -> CYCS/104311940 [CYC]
* CYCS/104311940 [CYC] -> CASP9
* CASP9 -> CASP3
* TNFRSF1A -> TRADD (indirect effect)
* TRADD -> FADD
* APAF1 -> CASP9

Genes
* TRAF2 (104317841): TNF receptor-associated factor 2 [K03173; EC 2.3.2.27]
* TRAF5 (104317850): TNF receptor-associated factor 5 [K09849]
* IKBKB (104315998): inhibitor of nuclear factor kappa-B kinase subunit beta [K07209; EC 2.7.11.10]
* CHUK (104315548): inhibitor of nuclear factor kappa-B kinase subunit alpha isoform X1 [K04467; EC 2.7.11.10]
* NFKBIA (104323625): NF-kappa-B inhibitor alpha [K04734]
* NFKB1 (104318563): nuclear factor NF-kappa-B p105 subunit [K02580]
* BIRC2 (104325606): baculoviral IAP repeat-containing protein 2 [K16060]
* NECTIN1 (104315253): LOW QUALITY PROTEIN: nectin-1-like [K06081]
* PTPN11 (104316827): tyrosine-protein phosphatase non-receptor type 11-like [K07293; EC 3.1.3.48]
* 104323762: tyrosine-protein phosphatase non-receptor type 11-like isoform X1 [K07293; EC 3.1.3.48]
* ITGB3 (104314489): integrin beta-3 [K06493]
* SYK (104317466): tyrosine-protein kinase SYK-like [K05855; EC 2.7.10.2]
* CARD9 (104318666): caspase recruitment domain-containing protein 9 [K12794]
* C3 (104316150): LOW QUALITY PROTEIN: venom factor-like [K03990]
* C5 (104314278): complement C5 [K03994]
* MYD88 (104312103): myeloid differentiation primary response protein MyD88 [K04729]
* TLR3 (104311775): toll-like receptor 3 [K05401]
* TICAM1 (104312923): TIR domain-containing adapter molecule 1 [K05842]
* IRAK4 (104317714): interleukin-1 receptor-associated kinase 4 [K04733; EC 2.7.11.1]
* TRAF6 (104316940): TNF receptor-associated factor 6 [K03175; EC 2.3.2.27]
* TAB1 (104311261): TGF-beta-activated kinase 1 and MAP3K7-binding protein 1 [K04403]
* TAB2 (104325173): TGF-beta-activated kinase 1 and MAP3K7-binding protein 2 [K04404]
* 104319689: interleukin-1 receptor antagonist protein-like [K04519]
* 104314376: C-C motif chemokine 5-like [K12499]
* IL6 (104319966): interleukin-6 [K05405]
* IL12A (104312900): interleukin-12 subunit alpha [K05406]
* IL12B (104316525): interleukin-12 subunit beta [K05425]
* RIGI (104311658): probable ATP-dependent RNA helicase DDX58 isoform X1 [K12646; EC 5.6.2.6]
* IFIH1 (104310812): interferon-induced helicase C domain-containing protein 1 isoform X1 [K12647; EC 5.6.2.6]
* MAVS (104325917): uncharacterized protein LOC104325917 [K12648]
* TRAF3 (104322048): TNF receptor-associated factor 3 isoform X1 [K03174]
* TBK1 (104317701): serine/threonine-protein kinase TBK1 [K05410; EC 2.7.11.10]
* 104324729: interferon beta-like [K05414]
* 104310525: interferon epsilon-like [K05414]
* CGAS (104310548): cyclic GMP-AMP synthase [K17834; EC 2.7.7.86]
* STING1 (104323445): stimulator of interferon genes protein [K12654]
* PPP1CB (104317959): serine/threonine-protein phosphatase PP1-beta catalytic subunit [K06269; EC 3.1.3.16]
* PPP1CC (104311435): serine/threonine-protein phosphatase PP1-gamma catalytic subunit [K06269; EC 3.1.3.16]
* EIF2AK1 (104310628): eukaryotic translation initiation factor 2-alpha kinase 1 [K16194; EC 2.7.11.1]
* EIF2AK2 (104322018): interferon-induced, double-stranded RNA-activated protein kinase [K16195; EC 2.7.11.1]
* EIF2AK3 (104319639): eukaryotic translation initiation factor 2-alpha kinase 3 [K08860; EC 2.7.11.1]
* 104310404: eukaryotic translation initiation factor 2-alpha kinase 4-like [K16196; EC 2.7.11.1]
* EIF2S1 (104319498): eukaryotic translation initiation factor 2 subunit 1 [K03237]
* EIF2B1 (104315415): translation initiation factor eIF-2B subunit alpha [K03239]
* EIF2B2 (104311326): translation initiation factor eIF-2B subunit beta [K03754]
* EIF2B3 (104320856): translation initiation factor eIF-2B subunit gamma isoform X1 [K03241]
* EIF2B4 (104317948): translation initiation factor eIF-2B subunit delta [K03680]
* EIF2B5 (104313924): translation initiation factor eIF-2B subunit epsilon [K03240]
* RNASEL (104314165): 2-5A-dependent ribonuclease isoform X1 [K01165]
* HCFC2 (104313600): host cell factor 2 isoform X1 [K27390]
* POU2F1 (104319767): LOW QUALITY PROTEIN: POU domain, class 2, transcription factor 1-like [K09364]
* POU2F3 (104316859): POU domain, class 2, transcription factor 3 [K09364]
* IFNAR1 (104316927): interferon alpha/beta receptor 1 [K05130]
* IFNAR2 (104312569): interferon alpha/beta receptor 2 isoform X1 [K05131]
* JAK1 (104325645): LOW QUALITY PROTEIN: tyrosine-protein kinase JAK1-like [K11217; EC 2.7.10.2]
* TYK2 (104319418): LOW QUALITY PROTEIN: non-receptor tyrosine-protein kinase TYK2 [K11219; EC 2.7.10.2]
* STAT1 (104324347): signal transducer and activator of transcription 1-alpha/beta isoform X1 [K11220]
* 104313819: zinc finger protein 436-like [K09228]
* 104324369: LOW QUALITY PROTEIN: zinc finger protein 239-like [K09228]
* 104324950: LOW QUALITY PROTEIN: zinc finger protein 436-like [K09228]
* 104321939: zinc finger protein 345-like [K09228]
* 104316667: zinc finger protein 436-like [K09228]
* 104318143: gastrula zinc finger protein XlCGF57.1-like [K09228]
* 104324260: zinc finger protein 572-like [K09228]
* IFNG (104313019): interferon gamma [K04687]
* IFNGR1 (104317287): interferon gamma receptor 1 [K05132]
* IFNGR2 (104315189): interferon gamma receptor 2 [K05133]
* 104315924: protein PML-like [K10054; EC 2.3.2.-]
* PDIA3 (104324815): protein disulfide-isomerase A3 [K08056; EC 5.3.4.1]
* CALR3 (104318235): calreticulin [K08057]
* B2M (104312734): beta-2-microglobulin-like [K08055]
* 104323948: LOW QUALITY PROTEIN: class II histocompatibility antigen, B-L beta chain-like [K06752]
* CD74 (104318774): HLA class II histocompatibility antigen gamma chain [K06505]
* PIK3CA (104314241): LOW QUALITY PROTEIN: phosphatidylinositol 4,5-bisphosphate 3-kinase catalytic subunit alpha isoform [K00922; EC 2.7.1.153]
* PIK3CD (104316099): phosphatidylinositol 4,5-bisphosphate 3-kinase catalytic subunit delta isoform isoform X1 [K00922; EC 2.7.1.153]
* PIK3CB (104316120): phosphatidylinositol 4,5-bisphosphate 3-kinase catalytic subunit beta isoform [K00922; EC 2.7.1.153]
* PIK3R1 (104319651): phosphatidylinositol 3-kinase regulatory subunit alpha isoform X1 [K02649]
* PIK3R3 (104315723): phosphatidylinositol 3-kinase regulatory subunit gamma [K02649]
* PIK3R2 (104323052): LOW QUALITY PROTEIN: phosphatidylinositol 3-kinase regulatory subunit beta-like [K02649]
* AKT1 (104310858): RAC-alpha serine/threonine-protein kinase [K04456; EC 2.7.11.1]
* AKT3 (104317107): RAC-gamma serine/threonine-protein kinase [K04456; EC 2.7.11.1]
* 104323731: LOW QUALITY PROTEIN: RAC-beta serine/threonine-protein kinase-like [K04456; EC 2.7.11.1]
* TSC1 (104319997): hamartin isoform X1 [K07206]
* TSC2 (104322514): tuberin isoform X1 [K07207]
* RHEB (104318141): GTP-binding protein Rheb [K07208]
* MTOR (104319177): serine/threonine-protein kinase mTOR [K07203; EC 2.7.11.1]
* EIF4EBP1 (104313263): eukaryotic translation initiation factor 4E-binding protein 1 [K07205]
* SRPK1 (104321890): SRSF protein kinase 1 [K15409; EC 2.7.11.1]
* SRSF3 (104318092): serine/arginine-rich splicing factor 3 [K12892]
* SRSF5 (104312390): serine/arginine-rich splicing factor 5 [K12893]
* SRSF4 (104312428): serine/arginine-rich splicing factor 4 isoform X1 [K12893]
* SRSF6 (104318259): LOW QUALITY PROTEIN: serine/arginine-rich splicing factor 6-like [K12893]
* 104311301: serine/arginine-rich splicing factor 5-like [K12893]
* SRSF7 (104319230): serine/arginine-rich splicing factor 7 [K12896]
* ALYREF (104312190): THO complex subunit 4 [K12881]
* FASLG (104323772): tumor necrosis factor ligand superfamily member 6 [K04389]
* FAS (104314681): tumor necrosis factor receptor superfamily member 6 [K04390]
* TNFRSF1A (104319623): tumor necrosis factor receptor superfamily member 1A-like [K03158]
* TRADD (104311901): tumor necrosis factor receptor type 1-associated DEATH domain protein [K03171]
* FADD (104324374): FAS-associated death domain protein isoform X1 [K02373]
* CASP8 (104319289): caspase-8-like [K04398; EC 3.4.22.61]
* 104322668: caspase-8-like [K04398; EC 3.4.22.61]
* BID (104322005): BH3-interacting domain death agonist [K04726]
* BAK1 (104312285): bcl-2 homologous antagonist/killer isoform X1 [K14021]
* BCL2L1 (104318294): bcl-2-like protein 1 [K04570]
* 104311940: LOW QUALITY PROTEIN: cytochrome c, somatic-like [K08738]
* CYCS (104312454): cytochrome c [K08738]
* APAF1 (104314532): apoptotic protease-activating factor 1 [K02084]
* CASP9 (104314283): caspase-9 [K04399; EC 3.4.22.62]
* CASP3 (104321147): caspase-3 [K02187; EC 3.4.22.56]
